Protein modification > acetylation
Davidia involucrata, MapMan bin assignment (PLAZA 5.0)

Identifier: 18.2
Parent bin: Protein modification
Child terms with annotated genes: Protein modification > acetylation > NatA N-terminal acetylase complex (4); Protein modification > acetylation > NatB N-terminal acetylase complex (3); Protein modification > acetylation > NatC N-terminal acetylase complex (2); Protein modification > acetylation > N-terminal acetylase (NatD) (2); Protein modification > acetylation > N-terminal acetylase (NatE) (1); Protein modification > acetylation > N-terminal acetylase (NAA70) (2); Protein modification > acetylation > N-terminal acetylase (NAA60) (2)

Protein modification > acetylation > NatA N-terminal acetylase complex (4):
- Dinv07431
- Dinv30530
- Dinv38060
- Dinv43403

Protein modification > acetylation > NatB N-terminal acetylase complex (3):
Dinv09669, Dinv34763, Dinv32924

Protein modification > acetylation > NatC N-terminal acetylase complex (2):
- Dinv33278
- Dinv41468

Protein modification > acetylation > N-terminal acetylase (NatD) (2):
Dinv01447, Dinv32110

Protein modification > acetylation > N-terminal acetylase (NatE) (1):
- Dinv30193

Protein modification > acetylation > N-terminal acetylase (NAA70) (2):
- Dinv31320
- Dinv36437

Protein modification > acetylation > N-terminal acetylase (NAA60) (2):
- Dinv29145
- Dinv17249
